Pathway: ABC transporters - Roseobacter denitrificans
KEGG pathway rde02010
Organism: Roseobacter denitrificans (Prokaryotes > Bacteria > Alphaproteobacteria > Roseobacter)
Derived from the reference map by orthology, which does not show that the pathway is active here.
Class: Environmental Information Processing > Membrane transport

The ATP-binding cassette (ABC) transporters form one of the largest known protein families, and are widespread in bacteria, archaea, and eukaryotes. They couple ATP hydrolysis to active transport of a wide variety of substrates such as ions, sugars, lipids, sterols, peptides, proteins, and drugs. The structure of a prokaryotic ABC transporter usually consists of three components; typically two integral membrane proteins each having six transmembrane segments, two peripheral proteins that bind and hydrolyze ATP, and a periplasmic (or lipoprotein) substrate-binding protein. Many of the genes for the three components form operons as in fact observed in many bacterial and archaeal genomes. On the other hand, in a typical eukaryotic ABC transporter, the membrane spanning protein and the ATP-binding protein are fused, forming a multi-domain protein with the membrane-spanning domain (MSD) and the nucleotide-binding domain (NBD).

Interactions and regulation (reference wiring, genes placed by orthology):
- Orthophosphate is linked to the complex of pstB + pstA + pstC + pstS (relation type not given).
- Tungstate is linked to the complex of RD1_2910 [tupC] + RD1_2911 [tupB] + RD1_2909 [tupA] (relation type not given).
- Nitrate/Nitrite/Cyanate is linked to the complex of nasD + nasE + nasF (relation type not given).
- Orthophosphoric monoester is linked to the complex of phnC + phnE/RD1_1054 [phnE] + phnD/RD1_2402 [phnD] (relation type not given).
- Taurine is linked to the complex of tauB + tauC + tauA (relation type not given).
- 4-Amino-5-hydroxymethyl-2-methylpyrimidine/N-Formyl-4-amino-5-aminomethyl-2-methylpyrimidine is linked to the complex of RD1_0754 [thiZ] + RD1_0756 [thiX] + RD1_0752 [thiY] (relation type not given).
- Spermidine/Putrescine is linked to the complex of RD1_4131 [potA]/RD1_2364 [potA]/RD1_0277 [potA] + potB/potH/RD1_3863 [potB] + potI/potC/RD1_0278 [potC] + potD/RD1_4134 [potD]/RD1_2369 [potD] (relation type not given).
- Thiamine is linked to the complex of thiP + RD1_0557 [thiB] (relation type not given).
- Fe3+ is linked to the complex of fbpC/RD1_3260 [afuC]/RD1_4031 [afuC] + RD1_1060 [afuB]/RD1_4030 [afuB]/RD1_0915 [afuB] + RD1_0916 [afuA] group (RD1_0916 [afuA], RD1_1059 [afuA], RD1_4033 [afuA], RD1_2943 [afuA]) (relation type not given).
- Molybdate is linked to the complex of modC + modB + modA (relation type not given).
- L-Amino acid is linked to the complex of RD1_1446 [aapM] + bztB + bztA (relation type not given).
- Lipoprotein is linked to the complex of lolD + RD1_2047 [lolC_E_F] (relation type not given).
- Putrescine is linked to the complex of potI + potG + potF + potH (relation type not given).
- Lipopolysaccharide is linked to the complex of RD1_0371 [lptB] + RD1_3120 [lptG] + RD1_3119 [lptF] (relation type not given).
- Heme is linked to the complex of ccmA + ccmB + ccmC (relation type not given).
- Maltose/Maltodextrin is linked to lacK group (lacK, gltK, ugpC, algS, RD1_1733 [malK], RD1_1483 [malK], RD1_3622 [msmX], RD1_0517 [msmX], RD1_3635 [msmX], RD1_3739 [msmX], RD1_3954 [msmX], RD1_3884 [msmX], RD1_3880 [msmX]) (relation type not given).
- Betaine/Choline/L-Proline is linked to the complex of opuAA + opuAB/RD1_1841 [proW] + opuAC/RD1_1839 [proX] (relation type not given).
- Galactose oligosaccharide/Cyclomaltodextrin/Maltodextrin is linked to lacK group (relation type not given).
- L-Valine/L-Leucine/L-Isoleucine is linked to the complex of RD1_0709 [livF] group (RD1_0709 [livF], RD1_0544 [livF], RD1_0859 [livF], RD1_1503 [livF], RD1_2628 [livF], RD1_2847 [livF], RD1_3588 [livF]) + RD1_1501 [livG] group (RD1_1501 [livG], RD1_2630 [livG], RD1_0543 [livG], RD1_0703 [livG], RD1_0858 [livG], RD1_2846 [livG], RD1_3587 [livG]) + RD1_0706 [livM] group (RD1_0706 [livM], RD1_0542 [livM], RD1_0856 [livM], RD1_1505 [livM], RD1_3590 [livM], RD1_2626 [livM]) + RD1_0541 [livH] group (RD1_0541 [livH], RD1_0855 [livH], RD1_1504 [livH], RD1_2627 [livH], RD1_0704 [livH], RD1_3589 [livH], RD1_2844 [livH]) + RD1_2631 [livK] group (RD1_2631 [livK], RD1_3591 [livK], RD1_0854 [livK], RD1_1502 [livK], RD1_0540 [livK], RD1_0708 [livK], RD1_0631 [livK], RD1_2843 [livK]) (relation type not given).
- Melibiose/Raffinose/Isomaltotriose is linked to the complex of gltK group (gltK, ugpC, algS, RD1_3622 [msmX], RD1_0517 [msmX], RD1_3635 [msmX], RD1_3739 [msmX], RD1_3954 [msmX], RD1_3884 [msmX], RD1_3880 [msmX]) + RD1_1731 [msmG] + RD1_1730 [msmF] + RD1_1729 [msmE] (relation type not given).
- Mannitol/D-Sorbitol is linked to the complex of lacK group + RD1_1484 [smoG] + RD1_1485 [smoF] + RD1_1486 [smoE] (relation type not given).
- Urea is linked to the complex of RD1_2162 [urtE]/RD1_3601 [urtE] + RD1_2163 [urtD]/RD1_3600 [urtD] + RD1_3599 [urtC]/RD1_2164 [urtC] + RD1_3598 [urtB]/RD1_2165 [urtB] + RD1_2166 [urtA]/RD1_3596 [urtA] (relation type not given).
- Sucrose/Maltose/alpha,alpha-Trehalose is linked to the complex of aglE + aglK group (aglK, gltK, ugpC, algS, RD1_3622 [msmX], RD1_0517 [msmX], RD1_3635 [msmX], RD1_3739 [msmX], RD1_3954 [msmX], RD1_3884 [msmX], RD1_3880 [msmX]) + aglF (relation type not given).
- alpha,alpha-Trehalose/Maltose is linked to lacK/RD1_1733 [malK]/RD1_1483 [malK] (relation type not given).
- Cellobiose is linked to gltK group (relation type not given).
- alpha-1,5-L-Arabinobiose/alpha-1,5-L-Arabinotriose/alpha-1,5-L-Arabinotetraose is linked to gltK group (relation type not given).
- Chitobiose is linked to gltK group (relation type not given).
- Phospholipid is linked to the complex of RD1_3243 [mlaF] + RD1_3241 [mlaE] + RD1_0939 [mlaC] + RD1_2854 [mlaD] (relation type not given).
- D-Glucose/D-Mannose is linked to the complex of gltK group + RD1_0518 [gtsC]/RD1_2553 [gtsC] + RD1_0519 [gtsB] + RD1_0521 [gtsA] (relation type not given).
- Adenosine/Inosine/Uridine is linked to the complex of RD1_1647 [bmpA]/RD1_4074 [bmpA] + RD1_4073 [nupC]/RD1_1643 [nupC] + RD1_1645 [nupA]/RD1_4071 [nupA] + RD1_1644 [nupB]/RD1_4072 [nupB] (relation type not given).
- Zinc cation is linked to the complex of znuC + znuB + znuA (relation type not given).
- Zinc cation/Manganese/Fe2+ is linked to the complex of troB + RD1_0919 [troD] + RD1_0920 [troC] + RD1_0922 [troA] (relation type not given).
- AI-2/D-Ribose/D-Xylose is linked to the complex of RD1_0865 [rbsA] + rbsC/RD1_0866 [rbsC] + RD1_0864 [rbsB] (relation type not given).
- Biotin is linked to bioY (relation type not given).
- D-Fructose is linked to the complex of RD1_2211 [frcA] + rbcS + RD1_2213 [frcB] (relation type not given).
- D-Rhamnose is linked to the complex of rbsA + RD1_3077 [rhaQ] + rbsC + RD1_3080 [rhaS] (relation type not given).
- Biotin is linked to bioY (relation type not given).
- sn-Glycerol 3-phosphate is linked to the complex of ugpC/RD1_3572 [ugpC] + ugpE/RD1_3569 [ugpE]/RD1_2935 [ugpE] + ugpA/RD1_3570 [ugpA] + upgB/RD1_3571 [ugpB] (relation type not given).
- Glycerol is linked to the complex of ugpC + RD1_4117 [glpQ] + RD1_4118 [glpP] + RD1_4122 [glpV] + RD1_4119 [glpT] (relation type not given).

Genes:
- RD1_2909: tungstate ABC transporter, tungstate-binding protein [K05772]
- RD1_2911: tungstate ABC transporter, permease protein [K05773]
- RD1_2910: tungstate ABC transporter, ATP-binding protein [K06857; EC 7.3.2.6]
- nasF (RD1_4172): nitrate transporter substrate-binding [K15576]
- nasE (RD1_4170): nitrate ABC transporter, permease component [K15577]
- nasD (RD1_4169): nitrate ABC transporter protein, ATP binding component [K15578; EC 7.3.2.4]
- tauA (RD1_0982): taurine ABC transporter, periplasmic binding protein [K15551]
- tauC (RD1_0984): taurine ABC transporter, permease protein [K15552]
- tauB (RD1_0983): taurine ABC transporter, ATP-binding protein [K10831; EC 7.6.2.7]
- RD1_0752: ABC transporter, periplasmic [K15598]
- RD1_0756: ABC transporter, permease protein, putative [K15599]
- RD1_0754: ABC transporter, ATP-binding protein, putative [K15600]
- modA (RD1_2913): molybdate ABC transporter, periplasmic molybdate-binding protein [K02020]
- modB (RD1_2914): molybdate ABC transporter, permease protein [K02018]
- modC (RD1_2915): molybdate ABC transporter, ATP-binding protein [K02017; EC 7.3.2.5]
- RD1_0916: ferric iron ABC transporter, periplasmic ferric iron-binding protein [K02012]
- RD1_1059: iron ABC transporter iron-binding protein, putative [K02012]
- RD1_4033: iron ABC transporter, iron-binding protein, putative [K02012]
- RD1_2943: periplasmic iron-binding protein, putative [K02012]
- RD1_1060: iron ABC transporter, permease protein, putative [K02011]
- RD1_4030: Fe-ABC transporter, permease component [K02011]
- RD1_0915: ferric iron ABC transporter, permease protein [K02011]
- RD1_3260: iron ABC transporter, ATP-binding protein [K02010; EC 7.2.2.7]
- fbpC (RD1_1061): Fe-ABC transporter, ATP-binding protein [K02010; EC 7.2.2.7]
- RD1_4031: ABC transporter, ATP-binding protein, putative [K02010; EC 7.2.2.7]
- RD1_0557: thiamin ABC transporter, periplasmic thiamin-binding protein [K02064]
- thiP (RD1_0558): thiamine transport system permease protein thiP [K02063]
- RD1_4134: spermidine/putrescine ABC transporter, periplasmic substrate-binding protein [K11069]
- potD (RD1_4128): spermidine/putrescine ABC transporter, periplasmic substrate-binding protein [K11069]
- RD1_2369: spermidine/putrescine ABC transporter, periplasmic binding protein, putative [K11069]
- potD (RD1_0280): spermidine/putrescine-binding periplasmic protein, putative [K11069]
- potI (RD1_4133): putrescine transport system, permease protein, putative [K11070]
- potC (RD1_2367): spermidine/putrescine transport system, permease protein [K11070]
- RD1_0278: spermidine-ABC transporter, permease component, putative [K11070]
- potB (RD1_4132): spermidine/putrescine ABC transporter, permease protein [K11071]
- potH (RD1_2368): putrescine ABC transporter, permease protein [K11071]
- RD1_3863: ABC transporter, permease protein, putative [K11071]
- potB (RD1_0279): spermidine/putrescine transport system, permease protein, putative [K11071]
- RD1_4131: polyamine ABC transporter, ATP-binding component, putative [K11072; EC 7.6.2.11]
- RD1_2364: spermidine/putrescine ABC transporter, ATP-binding protein, putative [K11072; EC 7.6.2.11]
- RD1_0277: ABC transporter ATP-binding protein [K11072; EC 7.6.2.11]
- potF (RD1_0170): putrescine ABC transporter, periplasmic putrescine-binding protein [K11073]
- potI (RD1_0167): putrescine ABC transporter, permease protein [K11074]
- potH (RD1_0168): putrescine ABC transporter, permease protein [K11075]
- potG (RD1_0169): putrescine ABC transporter, ATP-binding protein [K11076; EC 7.6.2.16]
- RD1_1839: glycine betaine/L-proline ABC transporter, substrate binding protein, putative [K02002]
- opuAC (RD1_2930): glycine betaine transporter, substrate-binding protein [K02002]
- opuAC (RD1_0013): glycine betaine transporter, substrate-binding protein [K02002]
- opuAB (RD1_0015): glycine betaine transporter, permease protein [K02001]
- RD1_1841: glycine betaine/L-proline transport system permease, putative [K02001]
- opuAB (RD1_2931): glycine betaine transporter, permease protein [K02001]
- opuAA (RD1_0014): glycine betaine transporter, ATP-binding protein [K02000; EC 7.6.2.9]
- opuAA (RD1_2932): glycine betaine transporter, ATP-binding protein [K02000; EC 7.6.2.9]
- RD1_1733: sugar ABC transporter, ATP-binding protein, putative [K10111; EC 7.5.2.-]
- RD1_1483: sugar transport ATP-binding transport protein, putative [K10111; EC 7.5.2.-]
- lacK (RD1_2860): Lactose ABC transporter, ATP-binding protein [K10111; EC 7.5.2.-]
- RD1_3622: SN-glycerol-3-phosphate ABC transporter, ATP-binding protein [K10112; EC 7.5.2.-]
- RD1_0517: sugar ABC transporter, ATP-binding protein, putative [K10112; EC 7.5.2.-]
- gltK (RD1_2552): glucose ABC transporter, ATP-binding subunit [K10112; EC 7.5.2.-]
- ugpC (RD1_3636): SN-glycerol-3-phosphate transport ATP-binding protein [K10112; EC 7.5.2.-]
- RD1_3635: sugar ABC transporter, ATP-binding protein, putative [K10112; EC 7.5.2.-]
- algS (RD1_3721): alginate ABC transporter, ATP-binding protein [K10112; EC 7.5.2.-]
- RD1_3739: putative sugar ABC transporter, ATP-binding protein [K10112; EC 7.5.2.-]
- RD1_3954: sugar ABC transporter, ATP-binding protein, putative [K10112; EC 7.5.2.-]
- RD1_3884: sugar ABC transporter, ATP-binding protein, putative [K10112; EC 7.5.2.-]
- RD1_3880: sugar ABC transporter, ATP-binding protein, putative [K10112; EC 7.5.2.-]
- RD1_1729: sugar ABC transporter, periplasmic sugar-binding protein [K10117]
- RD1_1730: putative sugar ABC transporter, permease protein [K10118]
- RD1_1731: putative sugar ABC transporter, permease protein [K10119]
- RD1_1486: periplasmic sorbitol-binding protein, putative [K10227]
- RD1_1485: sugar ABC transporter, permease protein, putative [K10228]
- RD1_1484: sugar ABC transporter, permease protein, putative [K10229]
- aglE (RD1_2322): alpha-glucoside transporter, periplasmic binding protein AglE [K10232]
- aglF (RD1_2323): alpha-glucoside transporter, permease protein AglF [K10233]
- aglK (RD1_2327): alpha-glucoside transporter, ATP-binding protein AglK [K10235]
- RD1_0939: toluene tolerance family protein, putative [K07323]
- RD1_2854: mce-related protein, putative [K02067]
- RD1_3241: conserved hypothetical protein [K02066]
- RD1_3243: ABC transporter, ATP-binding protein, putative [K02065]
- RD1_1647: putative sugar ABC transporter, periplasmic sugar-binding protein [K07335]
- RD1_4074: basic membrane protein, putative [K07335]
- RD1_1644: putative sugar ABC transporter, permease protein [K23535]
- RD1_4072: sugar ABC transporter, permease protein [K23535]
- RD1_4073: sugar ABC transporter, permease protein, putative [K23536]
- RD1_1643: putative sugar ABC transporter, permease protein [K23536]
- RD1_1645: sugar ABC transporter, ATP-binding protein [K23537]
- RD1_4071: sugar ABC transporter, ATP-binding protein, putative [K23537]
- RD1_0521: putative sugar ABC transporter, periplasmic sugar-binding protein [K17315]
- RD1_0519: sugar ABC transporter, permease protein, putative [K17316]
- RD1_0518: sugar ABC transporter, permease protein, putative [K17317]
- RD1_2553: ABC transporter, permease protein, putative [K17317]
- RD1_0864: ribose ABC transporter, periplasmic binding component, putative [K10439]
- rbsC (RD1_0867): ribose ABC transporter, permease protein [K10440]
- RD1_0866: ribose ABC transporter, permease protein, putative [K10440]
- RD1_0865: sugar ABC transporter, ATP-binding protein, putative [K10441; EC 7.5.2.7]
- RD1_2213: sugar ABC transporter protein, putative [K10552]
- rbcS (RD1_2212): Ribose ABC transporter, permease protein [K10553]
- RD1_2211: sugar ABC transporter, ATP-binding protein, putative [K10554]
- RD1_3080: sugar ABC transporter, ATP binding protein, putative [K10559]
- rbsC (RD1_3078): ribose ABC transporter, permease protein [K10560]
- RD1_3077: sugar ABC transporter permease protein [K10561]
- rbsA (RD1_3079): ribose transport ATP-binding protein [K10562; EC 7.5.2.-]
- RD1_4122: sugar ABC transporter, periplasmic sugar-binding protein, putative [K17321]
- RD1_4118: sugar ABC transporter, permease protein, putative [K17322]
- RD1_4117: sugar ABC transporter, permease protein, putative [K17323]
- ugpC (RD1_4120): SN-glycerol-3-phosphate transport ATP-binding protein [K17324]
- RD1_4119: sugar ABC transporter, ATP-binding protein, putative [K17325]
- upgB (RD1_2939): glycerol-3-phosphate-binding periplasmic protein precursor, putative [K05813]
- RD1_3571: glycerol-3-phosphate ABC transporter, periplasmic binding protein [K05813]
- ugpA (RD1_2938): glycerol-3-phosphate ABC transporter, permease protein [K05814]
- RD1_3570: glycerol-3-phosphate ABC transporter, permease protein, putative [K05814]
- ugpE (RD1_2937): glycerol-3-phosphate ABC transporter, permease protein [K05815]
- RD1_3569: inner membrane component of binding-protein-dependent transport system [K05815]
- RD1_2935: glycerol-3-phosphate ABC transporter, permease component [K05815]
- ugpC (RD1_2936): SN-glycerol-3-phosphate ABC transporter, ATP-binding protein [K05816; EC 7.6.2.10]
- RD1_3572: sugar ABC transporter, ATP-binding protein, putative [K05816; EC 7.6.2.10]
- pstS (RD1_2642): phosphate ABC transporter, periplasmic phosphate-binding protein [K02040]
- pstC (RD1_2643): phosphate ABC transporter, permease protein [K02037]
- pstA (RD1_2644): phosphate ABC transporter, permease protein [K02038]
- pstB (RD1_2646): phosphate ABC transporter, ATP-binding protein [K02036; EC 7.3.2.1]
- phnD (RD1_1057): phosphonate ABC transporter, periplasmic binding protein, putative [K02044]
- RD1_2402: phosphonate ABC transporter, periplasmic phosphonate-binding protein [K02044]
- phnE (RD1_2401): phosphonate ABC transporter, permease protein [K02042]
- RD1_1054: phosphonate ABC transporter, permease protein, putative [K02042]
- phnE (RD1_1055): phosphonate ABC transporter, permease component [K02042]
- phnC (RD1_2403): phosphonate ABC transporter, ATP-binding protein [K02041; EC 7.3.2.2]
- phnC (RD1_1056): phosphonate ABC transporter, ATP-binding protein [K02041; EC 7.3.2.2]
- bztA (RD1_1444): glutamate/glutamine/aspartate/asparagine-binding protein [K09969]
- bztB (RD1_1445): glutamate/glutamine/aspartate/asparagine transport system permease protein [K09970]
- RD1_1446: amino acid ABC transporter, permease protein [K09971]
- RD1_2631: branched-chain amino acid ABC transporter, periplasmic substrate-binding protein [K01999]
- RD1_3591: branched-chain amino acid ABC transporter, periplasmic binding protein, putative [K01999]
- RD1_0854: branched-chain amino acid ABC transporter, periplasmic substrate-binding protein [K01999]
- RD1_1502: branched-chain amino acid ABC transporter, periplasmic binding protein, putative [K01999]
- RD1_0540: ABC transporter substrate binding protei [K01999]
- RD1_0708: conserved hypothetical protein [K01999]
- RD1_0631: ABC transporter, periplasmic substrate-binding protein, putative [K01999]
- RD1_2843: branched-chain amino acid ABC transporter, periplasmic binding protein, putative [K01999]
- RD1_0541: branched-chain amino acid ABC transporter, permease protein, putative [K01997]
- RD1_0855: branched-chain amino acid ABC transporter, permease protein [K01997]
- RD1_1504: branched-chain amino acid ABC transporter, permease protein [K01997]
- RD1_2627: branched-chain amino acid ABC transporter, permease protein, putative [K01997]
- RD1_0704: branched-chain amino acid ABC transporter, permease protein, putative [K01997]
- RD1_3589: branched-chain amino acid ABC transporter, permease protein [K01997]
- RD1_2844: branched-chain amino acid ABC transporter, permease protein, putative [K01997]
- RD1_0706: branched-chain amino acid ABC transporter, permease protein, putative [K01998]
- RD1_0542: branched-chain amino acid ABC transporter, permease protein, putative [K01998]
- RD1_0856: branched-chain amino acid ABC transporter, permease protein [K01998]
- RD1_1505: branched-chain amino acid ABC transporter, permease protein, putative [K01998]
- RD1_3590: branched-chain amino acid ABC transporter, permease protein, putative [K01998]
- RD1_2626: branched-chain amino acid ABC transporter, permease protein, putative [K01998]
- RD1_1501: branched-chain amino acid ABC transporter, ATP-binding protein [K01995]
- RD1_2630: branched-chain amino acid ABC transporter, ATP-binding protein [K01995]
- RD1_0543: ABC transporter subunit, putative [K01995]
- RD1_0703: branched-chain amino acid ABC transporter, ATP-binding protein, putative [K01995]
- RD1_0858: branched-chain amino acid ABC transporter, ATP-binding protein [K01995]
- RD1_2846: branched-chain amino acid ABC transporter, ATP-binding protein [K01995]
- RD1_3587: branched-chain amino acid ABC transporter, ATP-binding protein, putative [K01995]
- RD1_0709: branched-chain amino acid ABC transporter, ATP-binding protein, putative [K01996]
- RD1_0544: ABC transporter, ATP-binding protein, putative [K01996]
- RD1_0859: branched-chain amino acid ABC transporter, ATP-binding protein [K01996]
- RD1_1503: branched-chain amino acid ABC transporter, ATP-binding protein [K01996]
- RD1_2628: branched-chain amino acid ABC transporter, ATP-binding protein [K01996]
- RD1_2847: branched-chain amino acid ABC transporter, ATP-binding protein, putative [K01996]
- RD1_3588: branched chain amino acid ABC transporter, ATP-binding protein, putative [K01996]
- RD1_2166: ABC transporter, substrate-binding protein, putative [K11959]
- RD1_3596: ABC transporter, substrate-binding protein, putative [K11959]
- RD1_3598: branched-chain amino acid transport system permease component, putative [K11960]
- RD1_2165: branched-chain amino acid ABC transporter, permease protein, putative [K11960]
- RD1_3599: branched-chain amino acid ABC transporter, permease protein, putative [K11961]
- RD1_2164: branched-chain amino acid ABC transporter, permease protein, putative [K11961]
- RD1_2163: putative ABC transporter, ATP-binding component [K11962]
- RD1_3600: branched-chain amino acid ABC transport, ATP-binding protein, putative [K11962]
- RD1_2162: ABC transporter, ATP-binding protein, putative [K11963]
- RD1_3601: ABC transporter, ATP-binding protein, putative [K11963]
- RD1_1263: ABC transporter, periplasmic substrate-binding protein, putative [K13893]
- RD1_1264: peptide ABC transporter, permease protein, putative [K13894]
- RD1_1265: ABC transporter, permease protein, putative [K13895]
- RD1_1266: peptide ABC transporter, ATP-binding protein, putative [K13896]
- znuA (RD1_4004): zinc ABC transporter, periplasmic zinc-binding protein [K09815]
- znuB (RD1_4007): zinc ABC transporter, permease protein [K09816]
- znuC (RD1_4006): zinc ABC transporter, ATP-binding protein [K09817; EC 7.2.2.20]
- RD1_0922: zinc/manganese/iron ABC transporter, periplasmic zinc/manganese/iron-binding protein [K11707]
- RD1_0920: putative zinc/manganese/iron ABC transporter, permease protein [K11708]
- RD1_0919: putative zinc/manganese/iron ABC transporter, permease protein [K11709]
- troB (RD1_0921): zinc ABC transporter, ATP-binding protein [K11710; EC 7.2.2.5]
- bioY (RD1_2561): BioY family protein, putative [K03523]
- RD1_2047: lipoprotein releasing system transmembrane protein, putative [K09808]
- lolD (RD1_2048): ABC transporter, ATP-binding protein, putative [K09810; EC 7.6.2.-]
- ccmC (RD1_2549): heme exporter protein [K02195]
- ccmB (RD1_2548): heme exporter protein ccmB, putative [K02194]
- ccmA (RD1_2547): heme ABC exporter, ATP-binding protein CcmA, putative [K02193; EC 7.6.2.5]
- RD1_3119: membrane protein, putative [K07091]
- RD1_3120: permease YjgP/YjgQ family, putative [K11720]
- RD1_0371: ABC transporter, ATP-binding protein, putative [K06861; EC 7.5.2.5]
- nosY (RD1_1550): nitrous oxide maturation protein NosY [K19341]
- nosF (RD1_1549): copper transport ATP-binding protein NosF [K19340]
- RD1_1600: cell division permease, putative [K09811]
- ftsE (RD1_1599): cell division ATP-binding protein, putative [K09812]
- RD1_1749: efflux ABC transporter, transmembrane ATP-binding protein, putative [K11085; EC 7.5.2.6]
- RD1_1775: ABC transporter, ATP-binding protein, putative [K24821]
- RD1_0408: ABC transporter, transmembrane ATP-binding protein [K18893]
- RD1_1124: toxin secretion ABC transporter, ATP-binding component, putative [K12541]
- RD1_3725: toxin secretion ABC transporter, ATP binding protein, putative [K12541]
- RD1_3726: toxin secretion ABC transporter, ATP binding component, putative [K12541]
- RD1_0594: ABC transporter, ATP-binding permease protein, putative [K12541]
- RD1_0593: putative cyclosin secreting ABC transporter, ATP binding protein [K12541]
- prsD (RD1_1720): type I secretion system ATPase [K12536]
- RD1_B0013: ABC transporter, putative [K12536]
